Lus10017829.g targets
Linum usitatissimum, PlantRegMap

Method: promoter scan with the factor's binding motif, no further support

Genes with the motif in their promoter (464):
Lus10017041.g, Lus10020580.g, Lus10003563.g, Lus10020046.g, Lus10031138.g, Lus10004955.g, Lus10032377.g, Lus10038180.g, Lus10005644.g, Lus10007670.g, Lus10033548.g, Lus10022690.g, Lus10017741.g, Lus10037750.g, Lus10024136.g, Lus10008055.g, Lus10006972.g, Lus10021206.g, Lus10033258.g, Lus10009821.g, Lus10006581.g, Lus10008489.g, Lus10024596.g, Lus10016545.g, Lus10037565.g,
Lus10014972.g, Lus10010597.g, Lus10012442.g, Lus10004181.g, Lus10041951.g, Lus10012132.g, Lus10021479.g, Lus10001550.g, Lus10041523.g, Lus10031924.g, Lus10036120.g, Lus10010762.g, Lus10032690.g, Lus10005640.g, Lus10025484.g, Lus10006267.g, Lus10017351.g, Lus10012131.g, Lus10020357.g, Lus10031422.g, Lus10033991.g, Lus10032904.g, Lus10008119.g, Lus10001075.g, Lus10005226.g,
Lus10029126.g, Lus10026588.g, Lus10024977.g, Lus10023667.g, Lus10022699.g, Lus10025630.g, Lus10016884.g, Lus10040626.g, Lus10006639.g, Lus10016548.g, Lus10030056.g, Lus10028617.g, Lus10023071.g, Lus10040830.g, Lus10000654.g, Lus10031254.g, Lus10041629.g, Lus10021671.g, Lus10015366.g, Lus10025406.g, Lus10038779.g, Lus10005408.g, Lus10017657.g, Lus10033340.g, Lus10002798.g,
Lus10030678.g, Lus10014056.g, Lus10026621.g, Lus10022956.g, Lus10043437.g, Lus10034232.g, Lus10011189.g, Lus10014003.g, Lus10037904.g, Lus10031306.g, Lus10013312.g, Lus10014496.g, Lus10021200.g, Lus10037080.g, Lus10024566.g, Lus10021047.g, Lus10001432.g, Lus10012423.g, Lus10035090.g, Lus10000876.g, Lus10006218.g, Lus10003564.g, Lus10028748.g, Lus10014220.g, Lus10018574.g,
Lus10035116.g, Lus10029293.g, Lus10015313.g, Lus10013330.g, Lus10012223.g, Lus10025441.g, Lus10022924.g, Lus10018183.g, Lus10020066.g, Lus10022691.g, Lus10038798.g, Lus10042180.g, Lus10012431.g, Lus10013001.g, Lus10001324.g, Lus10012907.g, Lus10011993.g, Lus10029207.g, Lus10017834.g, Lus10020124.g, Lus10015426.g, Lus10036158.g, Lus10013304.g, Lus10019797.g, Lus10038239.g,
Lus10030619.g, Lus10010614.g, Lus10017350.g, Lus10017518.g, Lus10026564.g, Lus10028771.g, Lus10021847.g, Lus10042887.g, Lus10023983.g, Lus10010915.g, Lus10013035.g, Lus10041976.g, Lus10036313.g, Lus10027480.g, Lus10024324.g, Lus10005478.g, Lus10015600.g, Lus10016069.g, Lus10024737.g, Lus10019817.g, Lus10028905.g, Lus10010417.g, Lus10043029.g, Lus10022871.g, Lus10002298.g,
Lus10028183.g, Lus10019397.g, Lus10035869.g, Lus10001327.g, Lus10019603.g, Lus10012623.g, Lus10004473.g, Lus10006576.g, Lus10011630.g, Lus10009514.g, Lus10012128.g, Lus10033168.g, Lus10024260.g, Lus10027848.g, Lus10007709.g, Lus10042983.g, Lus10026188.g, Lus10006672.g, Lus10042829.g, Lus10033261.g, Lus10014466.g, Lus10015659.g, Lus10036717.g, Lus10013118.g, Lus10000625.g,
Lus10026594.g, Lus10032421.g, Lus10014785.g, Lus10040120.g, Lus10010148.g, Lus10014993.g, Lus10025980.g, Lus10011558.g, Lus10010330.g, Lus10004437.g, Lus10032423.g, Lus10033031.g, Lus10010709.g, Lus10017440.g, Lus10025338.g, Lus10029132.g, Lus10038340.g, Lus10010575.g, Lus10042302.g, Lus10040813.g, Lus10040701.g, Lus10009537.g, Lus10031929.g, Lus10024481.g, Lus10008532.g,
Lus10025737.g, Lus10017245.g, Lus10037473.g, Lus10025079.g, Lus10041656.g, Lus10027386.g, Lus10002164.g, Lus10018485.g, Lus10006557.g, Lus10018412.g, Lus10039080.g, Lus10029935.g, Lus10012690.g, Lus10027767.g, Lus10039883.g, Lus10024985.g, Lus10031335.g, Lus10009618.g, Lus10004331.g, Lus10036285.g, Lus10017853.g, Lus10016710.g, Lus10014800.g, Lus10042389.g, Lus10042874.g,
Lus10010012.g, Lus10038068.g, Lus10035642.g, Lus10000136.g, Lus10000729.g, Lus10013459.g, Lus10031295.g, Lus10042931.g, Lus10029223.g, Lus10034913.g, Lus10006214.g, Lus10042187.g, Lus10013513.g, Lus10001771.g, Lus10025844.g, Lus10019920.g, Lus10007603.g, Lus10032854.g, Lus10036212.g, Lus10031713.g, Lus10038755.g, Lus10009629.g, Lus10027007.g, Lus10028582.g, Lus10036315.g,
Lus10030561.g, Lus10020826.g, Lus10031535.g, Lus10018536.g, Lus10027591.g, Lus10001733.g, Lus10033035.g, Lus10013636.g, Lus10012513.g, Lus10022584.g, Lus10004041.g, Lus10007074.g, Lus10025901.g, Lus10025921.g, Lus10008085.g, Lus10017565.g, Lus10026047.g, Lus10028124.g, Lus10009461.g, Lus10023528.g, Lus10042678.g, Lus10001532.g, Lus10009438.g, Lus10034700.g, Lus10026238.g,
Lus10014307.g, Lus10014028.g, Lus10033761.g, Lus10019607.g, Lus10031926.g, Lus10008496.g, Lus10005573.g, Lus10022864.g, Lus10012934.g, Lus10012034.g, Lus10015131.g, Lus10025332.g, Lus10012568.g, Lus10013575.g, Lus10028383.g, Lus10001191.g, Lus10020820.g, Lus10019531.g, Lus10008985.g, Lus10007187.g, Lus10042828.g, Lus10012200.g, Lus10012684.g, Lus10009904.g, Lus10017435.g,
Lus10024439.g, Lus10031629.g, Lus10024020.g, Lus10031388.g, Lus10034840.g, Lus10001817.g, Lus10014935.g, Lus10029410.g, Lus10019890.g, Lus10019272.g, Lus10040123.g, Lus10012650.g, Lus10014937.g, Lus10005903.g, Lus10007645.g, Lus10015022.g, Lus10018565.g, Lus10002466.g, Lus10034675.g, Lus10020680.g, Lus10043365.g, Lus10014152.g, Lus10014515.g, Lus10035088.g, Lus10025404.g,
Lus10032233.g, Lus10009638.g, Lus10011720.g, Lus10015088.g, Lus10038235.g, Lus10031752.g, Lus10009178.g, Lus10013633.g, Lus10041455.g, Lus10024894.g, Lus10021677.g, Lus10038257.g, Lus10013593.g, Lus10029231.g, Lus10035528.g, Lus10031650.g, Lus10015145.g, Lus10034426.g, Lus10023570.g, Lus10021621.g, Lus10037211.g, Lus10007966.g, Lus10033138.g, Lus10013847.g, Lus10033080.g,
Lus10004180.g, Lus10003604.g, Lus10013027.g, Lus10011128.g, Lus10010600.g, Lus10008215.g, Lus10005005.g, Lus10004270.g, Lus10015985.g, Lus10030757.g, Lus10004436.g, Lus10020029.g, Lus10033883.g, Lus10020579.g, Lus10028881.g, Lus10006167.g, Lus10012784.g, Lus10002127.g, Lus10035450.g, Lus10018008.g, Lus10023358.g, Lus10006119.g, Lus10043118.g, Lus10007253.g, Lus10025187.g,
Lus10011283.g, Lus10001547.g, Lus10016900.g, Lus10032171.g, Lus10000436.g, Lus10027008.g, Lus10024690.g, Lus10007276.g, Lus10001134.g, Lus10024410.g, Lus10032204.g, Lus10030694.g, Lus10015978.g, Lus10022311.g, Lus10035549.g, Lus10026865.g, Lus10004813.g, Lus10008572.g, Lus10026343.g, Lus10010570.g, Lus10006012.g, Lus10018944.g, Lus10041162.g, Lus10019262.g, Lus10021046.g,
Lus10014139.g, Lus10029194.g, Lus10036684.g, Lus10006776.g, Lus10019656.g, Lus10028841.g, Lus10040407.g, Lus10005335.g, Lus10023637.g, Lus10010741.g, Lus10040810.g, Lus10033566.g, Lus10018058.g, Lus10034650.g, Lus10011176.g, Lus10026425.g, Lus10039759.g, Lus10035730.g, Lus10039234.g, Lus10023416.g, Lus10034317.g, Lus10030167.g, Lus10041977.g, Lus10038780.g, Lus10026285.g,
Lus10011460.g, Lus10034795.g, Lus10015619.g, Lus10023006.g, Lus10018945.g, Lus10017608.g, Lus10005585.g, Lus10004206.g, Lus10007521.g, Lus10029163.g, Lus10024576.g, Lus10032188.g, Lus10017660.g, Lus10002588.g, Lus10030514.g, Lus10017404.g, Lus10002190.g, Lus10017244.g, Lus10024458.g, Lus10000742.g, Lus10002993.g, Lus10042000.g, Lus10004350.g, Lus10015549.g, Lus10002273.g,
Lus10041836.g, Lus10026924.g, Lus10026490.g, Lus10038597.g, Lus10008705.g, Lus10001331.g, Lus10037463.g, Lus10028313.g, Lus10035017.g, Lus10004438.g, Lus10036040.g, Lus10040040.g, Lus10018269.g, Lus10036275.g
